A KEGG organism pathway
Organism: Pseudoalteromonas tunicata (Prokaryotes > Bacteria > other Gammaproteobacteria > Pseudoalteromonas)
Genes are placed on KEGG's reference pathway by orthology. The organism may not use every step.

Reactions
  2,5-Dichloro-carboxymethylenebut-2-en-4-olide => 2,5-Dichloro-4-oxohex-2-enedioate. 2,5-Dichloro-carboxymethylenebut-2-en-4-olide + H2O <=> 2,5-Dichloro-4-oxohex-2-enedioate (R06835, EC 3.1.1.45). Catalysed by carboxymethylenebutenolidase: PTUN_a2108, PTUN_a3234.
  cis-2-Chloro-4-carboxymethylenebut-2-en-1,4-olide => 2-Chloromaleylacetate. cis-2-Chloro-4-carboxymethylenebut-2-en-1,4-olide + H2O <=> 2-Chloromaleylacetate (R05511, EC 3.1.1.45). Catalysed by carboxymethylenebutenolidase: PTUN_a2108, PTUN_a3234.
  trans-4-Carboxymethylenebut-2-en-4-olide => 2-Maleylacetate. trans-4-Carboxymethylenebut-2-en-4-olide + H2O <=> 2-Maleylacetate (R06838, EC 3.1.1.45). Catalysed by carboxymethylenebutenolidase: PTUN_a2108, PTUN_a3234.
  cis-4-Carboxymethylenebut-2-en-4-olide => 2-Maleylacetate. cis-4-Carboxymethylenebut-2-en-4-olide + H2O <=> 2-Maleylacetate (R03893, EC 3.1.1.45). Catalysed by carboxymethylenebutenolidase: PTUN_a2108, PTUN_a3234.
  Protoanemonin => cis-Acetylacrylate. Protoanemonin + H2O <=> cis-Acetylacrylate (R05510, EC 3.1.1.45). Catalysed by carboxymethylenebutenolidase: PTUN_a2108, PTUN_a3234.
  2,3,5-Trichlorodienelactone => 2,3,5-Trichloromaleylacetate. 2,3,5-Trichlorodienelactone + H2O <=> 2,3,5-Trichloromaleylacetate (R09136, EC 3.1.1.45). Catalysed by carboxymethylenebutenolidase: PTUN_a2108, PTUN_a3234.

The pathway described above: Chlorocyclohexane and chlorobenzene degradation - Pseudoalteromonas tunicata
KEGG pathway ptu00361
Class: Metabolism > Xenobiotics biodegradation and metabolism
